# Carbon fixation pathways in prokaryotes - Rugamonas sp. DEMB1
KEGG pathway rug00720
Organism: Rugamonas sp. DEMB1 (Prokaryotes > Bacteria > Betaproteobacteria > Rugamonas)
Derived from the reference map by orthology, which does not show that the pathway is active here.
Class: Metabolism > Energy metabolism

Carbon fixation is an important pathway for autotrophs living in various environments. Plants and cyanobacteria fix CO2 as organic compounds using solar energy mainly by the reductive pentose phosphate cycle (also called Calvin cycle, Calvin-Benson cycle, or Calvin-Benson-Bassham cycle). There are, at least, five additional carbon fixation pathways known to exist in autotrophic bacteria and archaea, which differ in reducing compounds, energy source, and oxygen sensitivity of enzymes. (i) The reductive citric acid cycle (Arnon-Buchanan cycle) is found in microaerophiles and anaerobes, such as green sulfur bacteria. In one complete turn of this cycle, four molecules of CO2 are fixed by the enzymes that are sensitive to oxygen, resulting in the production of one molecule of oxaloacetate, which is itself an intermediate of the cycle. (ii) The reductive acetyl-CoA pathway (Wood-Ljungdahl pathway) is found in strictly anaerobic bacteria and archaea (Proteobacteria, Planctomycetes, Spirochaetes, and Euryarchaeota), some of which are methane-forming. A bifunctional enzyme, carbon monoxide dehydrogenase/acetyl-CoA synthase, catalyzes the reactions from CO2 to CO and from CO2 to a methyl group, and then to generate acetyl-CoA. (iii) The 3-hydroxypropionate bicycle is found in some green non-sulphur bacteria of the family Chloroflexaceae. In one complete turn of this bicycle, three molecules of bicarbonate are converted into one molecule of pyruvate. In addition, this bicycle provides the secondary benefit of useful intermediates for biosynthesis: acetyl-CoA, glyoxylate, and succinyl-CoA. (iv) The hydroxypropionate-hydroxybutyrate cycle is found in aerobic Crenarchaeota, Acidianus, Metallosphaera, and Sulfolobales. Some of the intermediates and the carboxylation reactions are the same as in the 3-hydroxypropionate bicycle. One complete turn of this cycle generates two molecules of acetyl-CoA, one of which is reutilized in the the cycle and the other is removed for cell material biosynthesis. (v) The dicarboxylate-hydroxybutyrate cycle was named after its intermediates: succinate (a kind of dicarboxylate) and hydroxybutyrate. This cycle has been found only in Ignicoccus hospitals, a strictly anaerobic hyperthermophilic archaea. Recent genome study suggests that this cycle may exist in Desulfurococcales (to which Ignicoccus belongs) and Thermoproteales (a taxon close to the origin of archaea). The first half of the cycle, from acetyl-CoA to succinate-CoA, corresponds to the reductive citric acid cycle and the latter half of the cycle, from succinate-CoA to two molecules of acetyl-CoA, corresponds to the hydroxypropionate-hydroxybutyrate cycle.

Phosphate acetyltransferase-acetate kinase pathway, acetyl-CoA => acetate (module M00579, complete in this genome):
(1) Acetyl-CoA <=> Acetyl phosphate. Acetyl-CoA + Orthophosphate <=> CoA + Acetyl phosphate (R00230, EC 2.3.1.8). Catalysed by phosphate acetyltransferase: QC826_17510.
(2) Acetyl phosphate <=> Acetate. ATP + Acetate <=> ADP + Acetyl phosphate (R00315, EC 2.7.2.1). Catalysed by acetate kinase: QC826_17515.

Reductive citrate cycle (Arnon-Buchanan cycle) (module M00173, partly present):
(1) Acetyl-CoA => Pyruvate. Reaction R01196 or R10866. No gene is listed for this step.
(2) Pyruvate => Phosphoenolpyruvate. ATP + Pyruvate + H2O <=> AMP + Phosphoenolpyruvate + Orthophosphate (R00199, EC 2.7.9.2). Catalysed by pyruvate, water dikinase: ppsA (QC826_16220). Alternatively: ATP + Pyruvate + Orthophosphate <=> AMP + Phosphoenolpyruvate + Diphosphate (R00206, EC 2.7.9.1). Catalysed by pyruvate, orthophosphate dikinase: QC826_28455.
(3) Phosphoenolpyruvate => Oxaloacetate. Reaction R00345. No gene is listed for this step.
(4) Oxaloacetate => (S)-Malate. Reaction R00342. No gene is listed for this step.
(5) (S)-Malate <=> Fumarate. (S)-Malate <=> Fumarate + H2O (R01082, EC 4.2.1.2). Catalysed by fumarate hydratase, class I: QC826_22855.
(6) Fumarate <=> Succinate. Quinone + Succinate <=> Hydroquinone + Fumarate (R02164, EC 1.3.5.1). Catalysed by succinate dehydrogenase flavoprotein subunit: sdhA (QC826_07195); succinate dehydrogenase iron-sulfur subunit: QC826_07200; succinate dehydrogenase cytochrome b subunit: sdhC (QC826_07185); succinate dehydrogenase membrane anchor subunit: sdhD (QC826_07190).
(7) Succinate => Succinyl-CoA. ATP + Succinate + CoA <=> ADP + Orthophosphate + Succinyl-CoA (R00405, EC 6.2.1.5). Catalysed by succinyl-CoA synthetase alpha subunit: sucD (QC826_01530); succinyl-CoA synthetase beta subunit: sucC (QC826_01525).
(8) Succinyl-CoA => 2-Oxoglutarate. Reaction R01197. No gene is listed for this step.
(9) 2-Oxoglutarate => Isocitrate. Isocitrate + NADP+ <=> 2-Oxoglutarate + CO2 + NADPH + H+ (R00267, EC 1.1.1.42). Catalysed by isocitrate dehydrogenase: icd (QC826_21170).
(10) Isocitrate => cis-Aconitate. Isocitrate <=> cis-Aconitate + H2O (R01900, EC 4.2.1.3). Catalysed by aconitate hydratase 2 / 2-methylisocitrate dehydratase: QC826_11100.
(11) cis-Aconitate => Citrate. Citrate <=> cis-Aconitate + H2O (R01325, EC 4.2.1.3). Catalysed by aconitate hydratase 2 / 2-methylisocitrate dehydratase: QC826_11100.
(12) Citrate => (3S)-Citryl-CoA. Reaction R01322. No gene is listed for this step.
(13) (3S)-Citryl-CoA => Oxaloacetate + Acetyl-CoA. Reaction R00354. No gene is listed for this step.

Further reactions:
Acetyl-CoA => Malonyl-CoA. ATP + Acetyl-CoA + HCO3- <=> ADP + Orthophosphate + Malonyl-CoA (R00742, EC 6.4.1.2). Catalysed by acetyl-CoA carboxylase, biotin carboxylase subunit: accC (QC826_02730); acetyl-CoA carboxylase carboxyl transferase subunit alpha: QC826_17715; acetyl-CoA carboxylase carboxyl transferase subunit beta: accD (QC826_06590); acetyl-CoA carboxylase biotin carboxyl carrier protein: accB (QC826_02735).
Acetoacetyl-CoA => Acetyl-CoA. 2 Acetyl-CoA <=> CoA + Acetoacetyl-CoA (R00238, EC 2.3.1.9). Catalysed by acetyl-CoA C-acetyltransferase: QC826_12180, QC826_28680, QC826_30010.
10-Formyltetrahydrofolate => 5,10-Methenyltetrahydrofolate. 5,10-Methenyltetrahydrofolate + H2O <=> 10-Formyltetrahydrofolate + H+ (R01655, EC 3.5.4.9). Catalysed by methylenetetrahydrofolate dehydrogenase (NADP+) / methenyltetrahydrofolate cyclohydrolase: folD (QC826_04640).
5,10-Methenyltetrahydrofolate => 5,10-Methylenetetrahydrofolate. 5,10-Methylenetetrahydrofolate + NADP+ <=> 5,10-Methenyltetrahydrofolate + NADPH (R01220, EC 1.5.1.5). Catalysed by methylenetetrahydrofolate dehydrogenase (NADP+) / methenyltetrahydrofolate cyclohydrolase: folD.
5,10-Methylenetetrahydrofolate => 5-Methyltetrahydrofolate. 5-Methyltetrahydrofolate + NAD+ <=> 5,10-Methylenetetrahydrofolate + NADH + H+ (R07168, EC 1.5.1.54). Catalysed by methylenetetrahydrofolate reductase (NADH): metF (QC826_27905).
Acetate => Acetyl-CoA. ATP + Acetate + CoA <=> AMP + Diphosphate + Acetyl-CoA (R00235, EC 6.2.1.1). Catalysed by acetyl-CoA synthetase: acs (QC826_22845).

Modules complete in this genome:
Phosphate acetyltransferase-acetate kinase pathway, acetyl-CoA => acetate (M00579)
